EMBL GEMs Desulfovibrio brasiliensis JCM 12178: Fatty Acid Metabolism
Organism: Desulfovibrio brasiliensis JCM 12178
4 reactions.
The model file names no subsystems; reactions are grouped by the subsystem or pathway that their identifiers have in BiGG, VMH, KEGG or MetaCyc, so a group may be only a fragment of its pathway.

reaction | equation | compartment | EC | gene rule | PMID
DESAT18: Stearoyl CoA desaturase  n C180CoA   n C181CoA | H+ + Nicotinamide adenine dinucleotide phosphate - reduced + O2 + Stearoyl-CoA (n-C18:0CoA) → 2 H2O + Nicotinamide adenine dinucleotide phosphate + Octadecenoyl-CoA (n-C18:1CoA) | cytosol | 1.14.19.1 | - | -
FAO10 | ATP + 9 Coenzyme A + 7 Flavin adenine dinucleotide oxidized + 8 H2O + 8 Nicotinamide adenine dinucleotide + Octadecenoate (n-C18:1) → 9 Acetyl-CoA + AMP + 7 Flavin adenine dinucleotide reduced + 8 H+ + 8 Nicotinamide adenine dinucleotide - reduced + Diphosphate | cytosol | - | - | -
PLIPA1E160 | H2O + Phosphatidylethanolamine (dihexadecanoyl, n-C16:0) → 2-Acyl-sn-glycero-3-phosphoethanolamine (n-C16:0) + H+ + Hexadecanoate (n-C16:0) | cytosol | 3.1.1.32 | - | -
PLIPA1E180 | H2O + Phosphatidylethanolamine (dioctadecanoyl, n-C18:0) → 2-Acyl-sn-glycero-3-phosphoethanolamine (n-C18:0) + H+ + Octadecanoate (n-C18:0) | cytosol | 3.1.1.32 | - | -